Organism: Streptococcus gallolyticus. Proteins placed by automatic annotation (unreviewed entries).

Sub-pathway: acetyl-CoA from acetate
Step 1 of 2: acetate kinase (EC 2.7.2.1). Genes: ackA (SAMN05660328_1196, A0A139R3V8)
  acetate + ATP = acetyl phosphate + ADP [RHEA:11352]

Pathway: acetyl-CoA biosynthesis (metabolic intermediate biosynthesis) in Streptococcus gallolyticus.
